Organism: Panacibacter ginsenosidivorans. Proteins placed by automatic annotation (unreviewed entries).

Sub-pathway: L-tryptophan from chorismate
Step 2 of 5: anthranilate phosphoribosyltransferase (EC 2.4.2.18). Genes: trpD (FRZ67_02380, A0A5B8V3V7)
  N-(5-phospho-beta-D-ribosyl)anthranilate + diphosphate = 5-phospho-alpha-D-ribose 1-diphosphate + anthranilate [RHEA:11768]
Step 3 of 5: phosphoribosylanthranilate isomerase (EC 5.3.1.24). Genes: trpF (FRZ67_02390, A0A5B8V4T6), trpF (FRZ67_10495, A0A5B8V8Z2)
  N-(5-phospho-beta-D-ribosyl)anthranilate = 1-(2-carboxyphenylamino)-1-deoxy-D-ribulose 5-phosphate [RHEA:21540]
Step 4 of 5: indole-3-glycerol-phosphate synthase (EC 4.1.1.48). Genes: trpC (FRZ67_02385, A0A5B8V4V3)
  1-(2-carboxyphenylamino)-1-deoxy-D-ribulose 5-phosphate + H(+) = (1S,2R)-1-C-(indol-3-yl)glycerol 3-phosphate + CO2 + H2O [RHEA:23476]
Step 5 of 5: tryptophan synthase (EC 4.2.1.20). Genes: trpA (FRZ67_02415, A0A5B8V4A2), trpB (FRZ67_02410, A0A5B8V5V5)
  (1S,2R)-1-C-(indol-3-yl)glycerol 3-phosphate + L-serine = D-glyceraldehyde 3-phosphate + L-tryptophan + H2O [RHEA:10532]

Pathway: L-tryptophan biosynthesis (amino-acid biosynthesis) in Panacibacter ginsenosidivorans.
